# Vesicle trafficking > exocytic trafficking > Exocyst complex > component EXO70

Organism: Durio zibethinus
Source: MapMan bin assignment (PLAZA 5.0)

Genes assigned to this bin (34):
Duzib093G0639, Duzib106G0493, Duzib168G1795, Duzib147G0280, Duzib128G1294, Duzib192G0567, Duzib248G0910, Duzib150G1095, Duzib116G0691, Duzib128G1517, Duzib093G0841, Duzib264G0494, Duzib150G0804, Duzib160G0694, Duzib106G0767, Duzib114G0979, Duzib068G0940, Duzib068G0846, Duzib106G1289, Duzib170G1135, Duzib187G0338, Duzib106G1418, Duzib192G0066, Duzib084G1094, Duzib251G0805,
Duzib128G0148, Duzib147G0893, Duzib187G0247, Duzib093G0937, Duzib168G1733, Duzib084G0180, Duzib187G1200, Duzib168G1779, Duzib235G1131

Identifier: 22.5.1.1
Parent bin: Vesicle trafficking > exocytic trafficking > Exocyst complex
